Organism: Saccharobesus litoralis. Proteins placed by automatic annotation (unreviewed entries).

Sub-pathway: KDO(2)-lipid A from CMP-3-deoxy-D-manno-octulosonate and lipid IV(A)
Step 3 of 4: Kdo2-lipid IVA acyltransferase (EC 2.3.1.241). Genes: lpxL (C2869_14840, A0A2S0VXT2)
  an alpha-Kdo-(2->4)-alpha-Kdo-(2->6)-lipid IVA + a fatty acyl-[ACP] = an alpha-Kdo-(2->4)-alpha-Kdo-(2->6)-(acyl)-lipid IVA + holo-[ACP] [RHEA:69396]

Not placed at a step:
Other members. Genes: acpP (C2869_05705, A0A2S0VP23)

Pathway: KDO(2)-lipid A biosynthesis (glycolipid biosynthesis) in Saccharobesus litoralis.
